# RNA polymerase - Crassaminicella indica
KEGG pathway cras03020
Organism: Crassaminicella indica (Prokaryotes > Bacteria > Clostridia > Crassaminicella)
Projected from a reference pathway through KEGG orthologs, so not all of it need apply to this organism.
Class: Genetic Information Processing > Transcription

Genes
rpoB (KVH43_06355): DNA-directed RNA polymerase subunit beta [K03043; EC 2.7.7.6]
rpoC (KVH43_06360): DNA-directed RNA polymerase subunit beta' [K03046; EC 2.7.7.6]
KVH43_06540: DNA-directed RNA polymerase subunit alpha [K03040; EC 2.7.7.6]
rpoZ (KVH43_10910): DNA-directed RNA polymerase subunit omega [K03060; EC 2.7.7.6]
